Pathway: Glutathione metabolism - Passer montanus (Eurasian tree sparrow)
KEGG pathway pmoa00480
Organism: Passer montanus (Eurasian tree sparrow) (Eukaryotes > Animals > Birds > Passeriformes)
Derived from the reference map by orthology, which does not show that the pathway is active here.
Class: Metabolism > Metabolism of other amino acids

[Glutathione biosynthesis, glutamate => glutathione (module M00118, complete in this genome)]
1. L-Glutamate => gamma-L-Glutamyl-L-cysteine. ATP + L-Glutamate + L-Cysteine <=> ADP + Orthophosphate + gamma-L-Glutamyl-L-cysteine (R00894, EC 6.3.2.2). Catalysed by glutamate---cysteine ligase catalytic subunit: GCLC (120510378); glutamate---cysteine ligase regulatory subunit: GCLM (120510808).
2. gamma-L-Glutamyl-L-cysteine => Glutathione. ATP + gamma-L-Glutamyl-L-cysteine + Glycine <=> ADP + Orthophosphate + Glutathione (R00497, EC 6.3.2.3). Catalysed by glutathione synthase: GSS (120511285).

[Further reactions]
* gamma-L-Glutamyl-L-cysteine => L-Cysteine + 5-Oxoproline. gamma-L-Glutamyl-L-cysteine <=> 5-Oxoproline + L-Cysteine (R02743, EC 4.3.2.9). Catalysed by gamma-glutamylcyclotransferase: GGCT (120503975).
* 5-Oxoproline => L-Glutamate. ATP + 5-Oxoproline + 2 H2O <=> ADP + Orthophosphate + L-Glutamate (R00251, EC 3.5.2.9). Catalysed by 5-oxoprolinase (ATP-hydrolysing): OPLAH (120504168).
* NADPH + Glutathione disulfide => NADP+ + Glutathione. 2 Glutathione + NADP+ <=> Glutathione disulfide + NADPH + H+ (R00115, EC 1.8.1.7). Catalysed by glutathione reductase (NADPH): GSR (120502851).
* Glutathione => Glutathione disulfide. Hydrogen peroxide + 2 Glutathione <=> Glutathione disulfide + 2 H2O (R00274, EC 1.11.1.9). Catalysed by glutathione peroxidase: GPX3 (120498478), GPX8 (120502457), GPX7 (120503135), GPX2 (120503651), GPX1 (120513977).
* Glutathione => Cys-Gly + L-Glutamate. Glutathione + H2O <=> Cys-Gly + L-Glutamate (R00494, EC 3.4.19.13). Catalysed by gamma-glutamyltranspeptidase / glutathione hydrolase: GGT7 (120497738); gamma-glutamyltranspeptidase / glutathione hydrolase / leukotriene-C4 hydrolase: GGT5 (120510345), GGT1 (120510354).
* Cys-Gly => Glycine + L-Cysteine. Cys-Gly + H2O <=> L-Cysteine + Glycine (R00899, EC 3.4.11.1, 3.4.11.2). Catalysed by aminopeptidase N: ANPEP (120509173); cytosol aminopeptidase: LAP3 (120497395).
* Glutathione + L-Amino acid => (5-L-Glutamyl)-L-amino acid + Cys-Gly. Glutathione + L-Amino acid <=> Cys-Gly + (5-L-Glutamyl)-L-amino acid (R01262, EC 2.3.2.2). Catalysed by gamma-glutamyltranspeptidase / glutathione hydrolase: GGT7; gamma-glutamyltranspeptidase / glutathione hydrolase / leukotriene-C4 hydrolase: GGT5, GGT1.
* (5-L-Glutamyl)-L-amino acid <=> 5-Oxoproline + L-Amino acid (R03749, EC 4.3.2.9). Catalysed by gamma-glutamylcyclotransferase: GGCT.
* Glutathione => Glutathione disulfide. Insulin + 2 Glutathione <=> Reduced insulin + Glutathione disulfide (R02824, EC 1.8.4.2). Catalysed by protein-disulfide reductase (glutathione): TXNDC12 (120503166).
* Glutathione => Glutathione disulfide. Lipid hydroperoxide + 2 Glutathione <=> Lipid + Glutathione disulfide + 2 H2O (R03167, EC 1.11.1.12). Catalysed by phospholipid-hydroperoxide glutathione peroxidase: GPX4 (120495770).
* RX + Glutathione => R-S-Glutathione. RX + Glutathione <=> Halide + R-S-Glutathione (R03522, EC 2.5.1.18). Catalysed by glutathione S-transferase: MGST2 (120496050), MGST1 (120501698), 120502146, 120502250, 120502255, 120502263, 120502309, 120508545, 120508548, 120509332, 120510324, 120510331, 120510821, MGST3 (120512205); prostaglandin-H2 D-isomerase / glutathione transferase: HPGDS (120502745), synthase; glutathione S-transferase kappa 1: GSTK1 (120506369); glutathione transferase: LANCL1 (120511559).
* R-S-Glutathione => R-S-Cysteinylglycine + L-Glutamate. R-S-Glutathione + H2O <=> R-S-Cysteinylglycine + L-Glutamate (R03916, EC 2.3.2.2). Catalysed by gamma-glutamyltranspeptidase / glutathione hydrolase: GGT7; gamma-glutamyltranspeptidase / glutathione hydrolase / leukotriene-C4 hydrolase: GGT5, GGT1.
* R-S-Cysteinylglycine => S-Substituted L-cysteine + Glycine. R-S-Cysteinylglycine + H2O <=> S-Substituted L-cysteine + Glycine (R04951, EC 3.4.11.1, 3.4.11.2). Catalysed by aminopeptidase N: ANPEP; cytosol aminopeptidase: LAP3.
* S-Substituted L-cysteine + Acetyl-CoA => S-Substituted N-acetyl-L-cysteine. Acetyl-CoA + S-Substituted L-cysteine <=> CoA + S-Substituted N-acetyl-L-cysteine (R04950, EC 2.3.1.80). Catalysed by N-acetyltransferase 8: NAT8 (120509254).
* Glutathione => Glutathione disulfide. Protein dithiol + Glutathione disulfide <=> Protein disulfide + 2 Glutathione (R03915, EC 1.8.4.2). Catalysed by protein-disulfide reductase (glutathione): TXNDC12.
* Glutathione <=> Cys-Gly + 5-Oxoproline (R11861, EC 4.3.2.7). Catalysed by glutathione-specific gamma-glutamylcyclotransferase: CHAC1 (120500393), CHAC2 (120505950).
* Glutathione => Glutathione disulfide. 2 Glutathione + ROOH <=> Glutathione disulfide + H2O + ROH (R12578, EC 1.11.1.27). Catalysed by peroxiredoxin 6: PRDX6 (120497571).
* Spermidine => Spermine. S-Adenosylmethioninamine + Spermidine <=> 5'-Methylthioadenosine + Spermine (R02869, EC 2.5.1.22). Catalysed by spermine synthase: SMS (120504616).
* Tryparedoxin => Tryparedoxin disulfide. 2'-Deoxyribonucleoside diphosphate + Tryparedoxin disulfide + H2O <=> Ribonucleoside diphosphate + Tryparedoxin (R08363, EC 1.17.4.1). Catalysed by ribonucleoside-diphosphate reductase subunit M1: RRM1 (120499995); ribonucleoside-diphosphate reductase subunit M2: RRM2B (120500873), RRM2 (120505279).
* Trypanothione => Trypanothione disulfide. 2'-Deoxyribonucleoside diphosphate + Trypanothione disulfide + H2O <=> Ribonucleoside diphosphate + Trypanothione (R08364, EC 1.17.4.1). Catalysed by ribonucleoside-diphosphate reductase subunit M1: RRM1; ribonucleoside-diphosphate reductase subunit M2: RRM2B, RRM2.
* NADP+ => NADPH. Isocitrate + NADP+ <=> 2-Oxoglutarate + CO2 + NADPH + H+ (R00267, EC 1.1.1.42). Catalysed by isocitrate dehydrogenase: IDH1 (120500461), IDH2 (120508889).
* NADP+ => NADPH. 6-Phospho-D-gluconate + NADP+ <=> D-Ribulose 5-phosphate + CO2 + NADPH + H+ (R01528, EC 1.1.1.44). Catalysed by 6-phosphogluconate dehydrogenase: PGD (120511080).
* NADP+ => NADPH. beta-D-Glucose 6-phosphate + NADP+ <=> D-Glucono-1,5-lactone 6-phosphate + NADPH + H+ (R02736, EC 1.1.1.363, 1.1.1.49). Catalysed by glucose-6-phosphate 1-dehydrogenase: G6PD (120504133).
* L-Ornithine => Putrescine. L-Ornithine <=> Putrescine + CO2 (R00670, EC 4.1.1.17). Catalysed by ornithine decarboxylase: ODC1 (120505294).
* Putrescine => Spermidine. S-Adenosylmethioninamine + Putrescine <=> 5'-Methylthioadenosine + Spermidine (R01920, EC 2.5.1.16). Catalysed by spermidine synthase: SRM (120496787).
* Cadaverine => Aminopropylcadaverine. S-Adenosylmethioninamine + Cadaverine <=> 5'-Methylthioadenosine + Aminopropylcadaverine (R08359, EC 2.5.1.16). Catalysed by spermidine synthase: SRM.

[Modules complete in this genome]
* Glutathione biosynthesis, glutamate => glutathione (M00118)
